# Glycerolipid metabolism - Pongo pygmaeus (Bornean orangutan)
KEGG pathway ppyg00561
Organism: Pongo pygmaeus (Bornean orangutan) (Eukaryotes > Animals > Mammals > Primates)
Derived from the reference map by orthology, which does not show that the pathway is active here.
Class: Metabolism > Lipid metabolism

[Triacylglycerol biosynthesis (module M00089, complete in this genome)]
(1) sn-Glycerol 3-phosphate => 1-Acyl-sn-glycerol 3-phosphate. sn-Glycerol 3-phosphate + Acyl-CoA <=> 1-Acyl-sn-glycerol 3-phosphate + CoA (R00851, EC 2.3.1.15). Catalysed by glycerol-3-phosphate O-acyltransferase 1/2: GPAM (129006270), 129030474, 129030773, 129030775, GPAT2 (129030781); glycerol-3-phosphate O-acyltransferase 3/4: GPAT3 (129034802), GPAT4 (129043111).
(2) 1-Acyl-sn-glycerol 3-phosphate => Phosphatidate. Phosphatidate + CoA <=> 1-Acyl-sn-glycerol 3-phosphate + Acyl-CoA (R02241, EC 2.3.1.51). Catalysed by lysophosphatidate acyltransferase: AGPAT1 (129039445), AGPAT2 (129043698); lysocardiolipin and lysophospholipid acyltransferase: LCLAT1 (129030335); lysophospholipid acyltransferase 1/2: MBOAT2 (129029745), MBOAT1 (129038580); lysophosphatidic acid acyltransferase / lysophosphatidylinositol acyltransferase: AGPAT3 (129022418), AGPAT4 (129038014); lysophosphatidiate acyltransferase: AGPAT5 (129043234).
(3) Phosphatidate => 1,2-Diacyl-sn-glycerol. Phosphatidate + H2O <=> 1,2-Diacyl-sn-glycerol + Orthophosphate (R02239, EC 3.1.3.4). Catalysed by phospholipid phosphatase: PLPP2 (129026099), PLPP3 (129035360), PLPP1 (129036598); phosphatidate phosphatase LPIN: LPIN2 (129018714), LPIN3 (129021642), LPIN1 (129030406); diacylglycerol diphosphate phosphatase / phosphatidate phosphatase: PLPP4 (129006571), PLPP5 (129042503).
(4) 1,2-Diacyl-sn-glycerol => Triacylglycerol. Triacylglycerol + CoA <=> 1,2-Diacyl-sn-glycerol + Acyl-CoA (R02251, EC 2.3.1.20). Catalysed by diacylglycerol O-acyltransferase 1: DGAT1 (129042948); diacylglycerol O-acyltransferase 2: DGAT2 (129008079); 2-acylglycerol O-acyltransferase 3: MOGAT3 (129041137).

[Acylglycerol degradation (module M00098, complete in this genome)]
(1) Triacylglycerol => 1,2-Diacyl-sn-glycerol. Triacylglycerol + H2O <=> 1,2-Diacyl-sn-glycerol + Fatty acid (R02250, EC 3.1.1.3). Catalysed by bile salt-stimulated lipase: 129043552, 129044441; patatin-like phospholipase domain-containing protein 3: PNPLA3 (129023377); pancreatic triacylglycerol lipase: 129045085; pancreatic lipase-related protein 1: PNLIPRP1 (129006342); pancreatic lipase-related protein 2: 129006343; pancreatic lipase-related protein 3: PNLIPRP3 (129006602); gastric triacylglycerol lipase: LIPF (129006211); patatin-like phospholipase domain-containing protein 2: PNPLA2 (129007769); hepatic triacylglycerol lipase: LIPC (129013586); endothelial lipase: LIPG (129018811).
(2) 1,2-Diacyl-sn-glycerol => 1-Acylglycerol. 1,2-Diacyl-sn-glycerol + H2O <=> 1-Acylglycerol + Fatty acid (R02687, EC 3.1.1.3). Catalysed by bile salt-stimulated lipase: 129043552, 129044441; patatin-like phospholipase domain-containing protein 3: PNPLA3; pancreatic triacylglycerol lipase: 129045085; pancreatic lipase-related protein 1: PNLIPRP1; pancreatic lipase-related protein 2: 129006343; pancreatic lipase-related protein 3: PNLIPRP3; gastric triacylglycerol lipase: LIPF; patatin-like phospholipase domain-containing protein 2: PNPLA2; hepatic triacylglycerol lipase: LIPC; endothelial lipase: LIPG.
(3) 1-Acylglycerol => Glycerol. 1-Acylglycerol + H2O <=> Glycerol + Fatty acid (R01351, EC 3.1.1.23). Catalysed by acylglycerol lipase: MGLL (129032791); abhydrolase domain-containing protein 16A: ABHD16A (129038487).

[Further reactions]
* Glycerol => sn-Glycerol 3-phosphate. ATP + Glycerol <=> ADP + sn-Glycerol 3-phosphate (R00847, EC 2.7.1.30). Catalysed by glycerol kinase: GK (129024574), GK3 (129035016), GK2 (129035404).
* 1-Acylglycerol => 1-Acyl-sn-glycerol 3-phosphate. ATP + 1-Acylglycerol <=> ADP + 1-Acyl-sn-glycerol 3-phosphate (R02757, EC 2.7.1.94). Catalysed by acylglycerol kinase: AGK (129040010).
* 1-Acylglycerol => 1,2-Diacyl-sn-glycerol. Acyl-CoA + 1-Acylglycerol <=> CoA + 1,2-Diacyl-sn-glycerol (R03755, EC 2.3.1.22). Catalysed by 2-acylglycerol O-acyltransferase 3: MOGAT3; 2-acylglycerol O-acyltransferase 2: MOGAT2 (129008078), 129041138; 2-acylglycerol O-acyltransferase 1: MOGAT1 (129031910); DGAT1/2-independent enzyme synthesizing storage lipids: TMEM68 (129042441).
* 1,2-Diacyl-sn-glycerol => Phosphatidate. ATP + 1,2-Diacyl-sn-glycerol <=> ADP + Phosphatidate (R02240, EC 2.7.1.107). Catalysed by diacylglycerol kinase (ATP): DGKZ (129008041), DGKA (129009301), DGKH (129011552), DGKE (129018410), DGKK (129025280), DGKD (129032057), DGKG (129033613), DGKQ (129035496), DGKI (129040522), DGKB (129040979).
* Digalactosyl-diacylglycerol => 1,2-Diacyl-3-beta-D-galactosyl-sn-glycerol. Digalactosyl-diacylglycerol + H2O <=> 1,2-Diacyl-3-beta-D-galactosyl-sn-glycerol + D-Galactose (R04470, EC 3.2.1.22). Catalysed by alpha-galactosidase: GLA (129024606).
* Triacylglycerol => Fatty acid + 1,2-Diacyl-sn-glycerol. Glycerol + Fatty acid <=> Triacylglycerol (R01350, EC 3.1.1.34). Catalysed by lipoprotein lipase: LPL (129042281).
* 1-Acylglycerol => 1,2-Diacyl-sn-glycerol. 2,3-Dehydroacyl-CoA + 1-Acylglycerol <=> CoA + 1,2-Diacyl-sn-glycerol (R03756, EC 2.3.1.22). Catalysed by 2-acylglycerol O-acyltransferase 3: MOGAT3; 2-acylglycerol O-acyltransferase 2: MOGAT2, 129041138; 2-acylglycerol O-acyltransferase 1: MOGAT1; DGAT1/2-independent enzyme synthesizing storage lipids: TMEM68.
* Glycerone => Glycerone phosphate. ATP + Glycerone <=> ADP + Glycerone phosphate (R01011, EC 2.7.1.29). Catalysed by triose/dihydroxyacetone kinase / FAD-AMP lyase (cyclizing): TKFC (129008926).
* Glycerol <=> D-Glyceraldehyde. Glycerol + NAD+ <=> D-Glyceraldehyde + NADH + H+ (R01036, EC 1.1.1.21). Catalysed by aldehyde reductase: 129040281, 129040282, AKR1B10 (129040284).
* D-Glyceraldehyde <=> D-Glycerate. D-Glyceraldehyde + NAD+ + H2O <=> D-Glycerate + NADH + H+ (R01752, EC 1.2.1.3). Catalysed by aldehyde dehydrogenase (NAD+): ALDH2 (129009360), ALDH3A2 (129017751), ALDH1B1 (129043576), 129044260; aldehyde dehydrogenase family 9 member A1: ALDH9A1 (129033470); aldehyde dehydrogenase family 7 member A1: ALDH7A1 (129036711), 129037528.
* D-Glycerate => 2-Phospho-D-glycerate. D-Glycerate + ATP <=> 2-Phospho-D-glycerate + ADP (R08572, EC 2.7.1.165). Catalysed by glycerate 2-kinase: GLYCTK (129034171).
* Glycerol <=> D-Glyceraldehyde. Glycerol + NADP+ <=> D-Glyceraldehyde + NADPH + H+ (R01041, EC 1.1.1.2, 1.1.1.21). Catalysed by alcohol dehydrogenase (NADP+): AKR1A1 (129037826); aldehyde reductase: 129040281, 129040282, AKR1B10.

[Modules complete in this genome]
* Acylglycerol degradation (M00098)
* Triacylglycerol biosynthesis (M00089)
